# Tp4g27720 targets

Organism: Thellungiella parvula
Source: PlantRegMap
Method: promoter motif matches that lie in conserved elements or pass the FunTFBS conservation filter

Targets with a functional binding site (FunTFBS) (66):
Tp1g00350, Tp1g02430, Tp1g03380, Tp1g09660, Tp1g09670, Tp1g18580, Tp1g20040, Tp1g22900, Tp1g23560, Tp1g33840, Tp1g38820, Tp2g01020, Tp2g10970, Tp2g16540, Tp2g18590, Tp2g19470, Tp2g21430, Tp2g25090, Tp2g27810, Tp2g28220, Tp3g03470, Tp3g11950, Tp3g13750, Tp3g16990, Tp3g17200,
Tp3g19720, Tp3g33910, Tp4g04380, Tp4g06290, Tp4g10180, Tp4g12390, Tp4g12640, Tp4g17410, Tp4g19360, Tp4g21260, Tp4g21860, Tp4g24910, Tp4g28630, Tp5g22290, Tp5g27260, Tp5g30210, Tp5g30630, Tp5g31290, Tp5g33760, Tp6g05810, Tp6g13720, Tp6g19840, Tp6g23190, Tp6g25220, Tp6g30690,
Tp6g33300, Tp6g34870, Tp6g35590, Tp6g40800, Tp7g03170, Tp7g15030, Tp7g22210, Tp7g26210, Tp7g27200, Tp7g28060, Tp7g29380, Tp7g31780, Tp7g33660, Tp7g35320, Tp7g36130, Tp7g36180

Targets with a motif in a conserved element (115):
Tp1g01650 Tp1g02920 Tp1g04680 Tp1g04850 Tp1g08540 Tp1g11550 Tp1g14700 Tp1g16350 Tp1g16580 Tp1g17120 Tp1g18370 Tp1g21950 Tp1g22570 Tp1g24180 Tp1g26520 Tp1g27150 Tp1g36480 Tp1g36650 Tp1g40580 Tp1g40700 Tp1g40860 Tp2g00770 Tp2g02320 Tp2g09640 Tp2g10760
Tp2g13450 Tp2g14280 Tp2g16340 Tp2g16880 Tp2g17230 Tp2g18840 Tp2g22260 Tp2g22340 Tp2g22470 Tp2g22640 Tp2g24030 Tp2g24040 Tp2g25560 Tp2g27210 Tp2g30770 Tp3g00560 Tp3g00680 Tp3g00690 Tp3g06120 Tp3g08050 Tp3g08070 Tp3g08700 Tp3g09300 Tp3g12700 Tp3g12840
Tp3g13140 Tp3g13840 Tp3g22330 Tp3g31930 Tp3g32810 Tp3g33530 Tp4g02460 Tp4g12180 Tp4g12670 Tp4g12950 Tp4g14360 Tp4g15310 Tp4g15620 Tp4g16210 Tp4g20300 Tp4g22480 Tp4g24090 Tp5g00540 Tp5g04950 Tp5g05270 Tp5g06170 Tp5g06950 Tp5g09210 Tp5g14930 Tp5g16260
Tp5g22320 Tp5g23850 Tp5g24110 Tp5g27060 Tp5g33670 Tp5g34360 Tp5g34930 Tp6g02670 Tp6g07370 Tp6g14980 Tp6g16830 Tp6g17150 Tp6g20030 Tp6g23970 Tp6g25200 Tp6g28920 Tp6g30150 Tp6g30160 Tp6g30230 Tp6g31130 Tp6g37210 Tp6g39010 Tp6g39650 Tp7g00390 Tp7g01370
Tp7g18530 Tp7g18650 Tp7g19010 Tp7g20220 Tp7g23050 Tp7g23940 Tp7g26310 Tp7g28080 Tp7g32010 Tp7g35050 Tp7g35510 Tp7g36090 Tp7g36530 Tp7g37120 Tp7g37140
